MapMan bin: RNA biosynthesis > RNA polymerase II-dependent transcription > upstream transcription pausing
Species: Zea mays
Database: MapMan bin assignment (MapMan store resource 537)
Identifier: 15.3.7
Parent bin: RNA biosynthesis > RNA polymerase II-dependent transcription
Child terms with annotated genes: RNA biosynthesis > RNA polymerase II-dependent transcription > upstream transcription pausing > regulatory protein (BDR) (4)

RNA biosynthesis > RNA polymerase II-dependent transcription > upstream transcription pausing > regulatory protein (BDR) (4):
LOC103649038, LOC100501569, Zm00001d003790, LOC103627127
